# Chromatin organisation > post-translational histone modification > histone acetylation > NuA4 histone acetyltransferase complex > TINTIN module

Organism: Triticum turgidum
Source: MapMan bin assignment (PLAZA 5.0)

Chromatin organisation > post-translational histone modification > histone acetylation > NuA4 histone acetyltransferase complex > TINTIN module > component EAF7 (2):
TRITD1Bv1G184790, TRITD1Av1G194240

Chromatin organisation > post-translational histone modification > histone acetylation > NuA4 histone acetyltransferase complex > TINTIN module > methylation reader component MRG (2):
TRITD2Av1G010210, TRITD2Bv1G013430

Identifier: 12.3.1.1.3
Parent bin: Chromatin organisation > post-translational histone modification > histone acetylation > NuA4 histone acetyltransferase complex
Child terms with annotated genes: Chromatin organisation > post-translational histone modification > histone acetylation > NuA4 histone acetyltransferase complex > TINTIN module > component EAF7 (2); Chromatin organisation > post-translational histone modification > histone acetylation > NuA4 histone acetyltransferase complex > TINTIN module > methylation reader component MRG (2)
